Glutamine biosynthesis in Suicoccus acidiformans ZY16052

Genome GCF_003546865.1 (Bacilli); 2 of 6 orthologous groups present.

- GdhA, Glutamate dehydrogenase (COG0334; EC 1.4.1.2;EC 1.4.1.4): CL176_RS03645 (WP_118990109.1, 446 aa)
  L-glutamate + NAD(+) + H2O = 2-oxoglutarate + NH4(+) + NADH + H(+); L-glutamate + NADP(+) + H2O = 2-oxoglutarate + NH4(+) + NADPH + H(+)
- GlnA, Glutamine synthetase (COG0174; EC 6.3.1.2): CL176_RS12090 (WP_118991519.1, 446 aa)
  L-glutamate + NH4(+) + ATP = L-glutamine + ADP + phosphate + H(+)
Not found in this genome: GltB1 (COG0067), GltB2 (COG0069), GltB3 (COG0070), GltD (COG0493)
